L-proline degradation into L-glutamate in Trichophyton violaceum

Class: Amino-acid degradation. Proteins placed by automatic annotation (unreviewed entries).

Sub-pathway: L-glutamate from L-proline
Step 2 of 2: L-glutamate gamma-semialdehyde dehydrogenase (EC 1.2.1.88). Genes: A7D00_6022 (A0A178FEK0), A7D00_1472 (A0A178FN54)
  L-glutamate 5-semialdehyde + NAD(+) + H2O = L-glutamate + NADH + 2 H(+) [RHEA:30235]
